# Citrate cycle (TCA cycle) - Mycolicibacterium sarraceniae
KEGG pathway msar00020
Organism: Mycolicibacterium sarraceniae (Prokaryotes > Bacteria > Actinomycetota > Mycolicibacterium)
The steps and any description are KEGG's general ones. This genome's genes are matched to them by orthology.
Class: Metabolism > Carbohydrate metabolism

The citrate cycle (TCA cycle, Krebs cycle) is an important aerobic pathway for the final steps of the oxidation of carbohydrates and fatty acids. The cycle starts with acetyl-CoA, the activated form of acetate, derived from glycolysis and pyruvate oxidation for carbohydrates and from beta oxidation of fatty acids. The two-carbon acetyl group in acetyl-CoA is transferred to the four-carbon compound of oxaloacetate to form the six-carbon compound of citrate. In a series of reactions two carbons in citrate are oxidized to CO2 and the reaction pathway supplies NADH for use in the oxidative phosphorylation and other metabolic processes. The pathway also supplies important precursor metabolites including 2-oxoglutarate. At the end of the cycle the remaining four-carbon part is transformed back to oxaloacetate. According to the genome sequence data, many organisms seem to lack genes for the full cycle, but contain genes for specific segments.

## Citrate cycle (TCA cycle, Krebs cycle) (module M00009, complete in this genome)
1. Acetyl-CoA + Oxaloacetate <=> Citrate. Citrate + CoA <=> Acetyl-CoA + H2O + Oxaloacetate (R00351, EC 2.3.3.1, 2.3.3.5). Catalysed by citrate synthase: gltA (MSAR_08560), citA (MSAR_08600); 2-methylcitrate synthase: gltA1_1 (MSAR_02840), gltA1_2 (MSAR_05290).
2. Citrate <=> Isocitrate. Citrate <=> cis-Aconitate + H2O (R01325, EC 4.2.1.3). Catalysed by aconitate hydratase A / 2-methylisocitrate dehydratase: acnA (MSAR_44020). Then: Isocitrate <=> cis-Aconitate + H2O (R01900, EC 4.2.1.3). Catalysed by aconitate hydratase A / 2-methylisocitrate dehydratase: acnA. Alternatively: Citrate <=> Isocitrate (R01324, EC 4.2.1.3). Catalysed by aconitate hydratase A / 2-methylisocitrate dehydratase: acnA.
3. Isocitrate => 2-Oxoglutarate. Isocitrate + NADP+ <=> Oxalosuccinate + NADPH + H+ (R01899, EC 1.1.1.42). Catalysed by isocitrate dehydrogenase: MSAR_05100. Then: Oxalosuccinate <=> 2-Oxoglutarate + CO2 (R00268, EC 1.1.1.42). Catalysed by isocitrate dehydrogenase: MSAR_05100. Alternatively: Isocitrate + NADP+ <=> 2-Oxoglutarate + CO2 + NADPH + H+ (R00267, EC 1.1.1.42). Catalysed by isocitrate dehydrogenase: MSAR_05100.
4. 2-Oxoglutarate + Enzyme N6-(lipoyl)lysine => [Dihydrolipoyllysine-residue succinyltransferase] S-succinyldihydrolipoyllysine. 2-Oxoglutarate + Thiamin diphosphate <=> 3-Carboxy-1-hydroxypropyl-ThPP + CO2 (R00621, EC 1.2.4.2). Catalysed by multifunctional 2-oxoglutarate metabolism enzyme: kgd (MSAR_28480). Then: 3-Carboxy-1-hydroxypropyl-ThPP + Enzyme N6-(lipoyl)lysine <=> [Dihydrolipoyllysine-residue succinyltransferase] S-succinyldihydrolipoyllysine + Thiamin diphosphate (R03316, EC 1.2.4.2). Catalysed by multifunctional 2-oxoglutarate metabolism enzyme: kgd. Alternatively: 2-Oxoglutarate + Enzyme N6-(lipoyl)lysine <=> [Dihydrolipoyllysine-residue succinyltransferase] S-succinyldihydrolipoyllysine + CO2 (R01700, EC 1.2.4.2). Catalysed by multifunctional 2-oxoglutarate metabolism enzyme: kgd.
5. [Dihydrolipoyllysine-residue succinyltransferase] S-succinyldihydrolipoyllysine <=> Succinyl-CoA + Enzyme N6-(dihydrolipoyl)lysine. Succinyl-CoA + Enzyme N6-(dihydrolipoyl)lysine <=> CoA + [Dihydrolipoyllysine-residue succinyltransferase] S-succinyldihydrolipoyllysine (R02570, EC 2.3.1.61). Catalysed by multifunctional 2-oxoglutarate metabolism enzyme: kgd.
6. Enzyme N6-(dihydrolipoyl)lysine <=> Enzyme N6-(lipoyl)lysine. Enzyme N6-(dihydrolipoyl)lysine + NAD+ <=> Enzyme N6-(lipoyl)lysine + NADH + H+ (R07618, EC 1.8.1.4). Catalysed by dihydrolipoyl dehydrogenase: lpdA (MSAR_22600).
Alternative to steps 4-5: 2-Oxoglutarate <=> Succinyl-CoA. 2 Reduced ferredoxin + Succinyl-CoA + CO2 + 2 H+ <=> 2 Oxidized ferredoxin + 2-Oxoglutarate + CoA (R01197, EC 1.2.7.11, 1.2.7.3). Catalysed by 2-oxoglutarate/2-oxoacid ferredoxin oxidoreductase subunit alpha: MSAR_46570; 2-oxoglutarate/2-oxoacid ferredoxin oxidoreductase subunit beta: orB (MSAR_46560).
7. Succinyl-CoA <=> Succinate. ATP + Succinate + CoA <=> ADP + Orthophosphate + Succinyl-CoA (R00405, EC 6.2.1.5). Catalysed by succinyl-CoA synthetase alpha subunit: sucD (MSAR_07710); succinyl-CoA synthetase beta subunit: sucC (MSAR_07720).
8. Succinate <=> Fumarate. Quinone + Succinate <=> Hydroquinone + Fumarate (R02164, EC 1.3.5.1). Catalysed by succinate dehydrogenase flavoprotein subunit: sdhA_1 (MSAR_04960), sdhA_2 (MSAR_19120); succinate dehydrogenase iron-sulfur subunit: sdhB (MSAR_04970), MSAR_19110; succinate dehydrogenase cytochrome b subunit: sdhC (MSAR_04940); succinate dehydrogenase membrane anchor subunit: MSAR_04950.
9. Fumarate <=> (S)-Malate. (S)-Malate <=> Fumarate + H2O (R01082, EC 4.2.1.2). Catalysed by fumarate hydratase, class II: fumC (MSAR_26850).
10. (S)-Malate => Oxaloacetate. (S)-Malate + Quinone <=> Oxaloacetate + Hydroquinone (R00361, EC 1.1.5.4). Catalysed by malate dehydrogenase (quinone): mqo_1 (MSAR_16400), mqo_2 (MSAR_32260).

## Pyruvate oxidation, pyruvate => acetyl-CoA (module M00307, complete in this genome)
1. Pyruvate + Thiamin diphosphate => 2-(alpha-Hydroxyethyl)thiamine diphosphate. Pyruvate + Thiamin diphosphate <=> 2-(alpha-Hydroxyethyl)thiamine diphosphate + CO2 (R00014, EC 1.2.4.1). Catalysed by pyruvate dehydrogenase E1 component: aceE (MSAR_35210).
2. 2-(alpha-Hydroxyethyl)thiamine diphosphate + Enzyme N6-(lipoyl)lysine <=> [Dihydrolipoyllysine-residue acetyltransferase] S-acetyldihydrolipoyllysine + Thiamin diphosphate (R03270, EC 1.2.4.1). Catalysed by pyruvate dehydrogenase E1 component: aceE.
3. [Dihydrolipoyllysine-residue acetyltransferase] S-acetyldihydrolipoyllysine <=> Acetyl-CoA + Enzyme N6-(dihydrolipoyl)lysine. Acetyl-CoA + Enzyme N6-(dihydrolipoyl)lysine <=> CoA + [Dihydrolipoyllysine-residue acetyltransferase] S-acetyldihydrolipoyllysine (R02569, EC 2.3.1.12). Catalysed by pyruvate dehydrogenase E2 component (dihydrolipoyllysine-residue acetyltransferase): MSAR_35670.
Alternative to steps 1-3: Pyruvate => Acetyl-CoA. Pyruvate + CoA + NAD+ <=> Acetyl-CoA + CO2 + NADH + H+ (R00209, EC 1.2.1.104). Catalysed by pyruvate dehydrogenase E1 component: aceE; dihydrolipoyl dehydrogenase: lpdA; pyruvate dehydrogenase E2 component (dihydrolipoyllysine-residue acetyltransferase): MSAR_35670. Alternatively: 2 Reduced ferredoxin + Acetyl-CoA + CO2 + 2 H+ <=> 2 Oxidized ferredoxin + Pyruvate + CoA (R01196, EC 1.2.7.11). Catalysed by 2-oxoglutarate/2-oxoacid ferredoxin oxidoreductase subunit alpha: MSAR_46570; 2-oxoglutarate/2-oxoacid ferredoxin oxidoreductase subunit beta: orB.
4. Enzyme N6-(dihydrolipoyl)lysine <=> Enzyme N6-(lipoyl)lysine. Reaction R07618 (lpdA), as in step 6 of module M00009.

## Further reactions
Oxaloacetate => Phosphoenolpyruvate. GTP + Oxaloacetate <=> GDP + Phosphoenolpyruvate + CO2 (R00431, EC 4.1.1.32). Catalysed by phosphoenolpyruvate carboxykinase (GTP): pckG (MSAR_18400).
Oxaloacetate => Phosphoenolpyruvate. ITP + Oxaloacetate <=> IDP + Phosphoenolpyruvate + CO2 (R00726, EC 4.1.1.32). Catalysed by phosphoenolpyruvate carboxykinase (GTP): pckG.
Pyruvate => Oxaloacetate. ATP + Pyruvate + HCO3- <=> ADP + Orthophosphate + Oxaloacetate (R00344, EC 6.4.1.1). Catalysed by pyruvate carboxylase: pyc_1 (MSAR_05300), pyc_2 (MSAR_48420).

## Compounds on the reference map, across all species
Pyruvate; Acetyl-CoA; 2-Oxoglutarate; Oxaloacetate; Succinate; Thiamin diphosphate; Phosphoenolpyruvate; Succinyl-CoA; Fumarate; (S)-Malate; Citrate; Isocitrate; cis-Aconitate; 2-(alpha-Hydroxyethyl)thiamine diphosphate; Oxalosuccinate; 3-Carboxy-1-hydroxypropyl-ThPP; Enzyme N6-(lipoyl)lysine; Enzyme N6-(dihydrolipoyl)lysine; [Dihydrolipoyllysine-residue succinyltransferase] S-succinyldihydrolipoyllysine; [Dihydrolipoyllysine-residue acetyltransferase] S-acetyldihydrolipoyllysine

## Modules complete in this genome
Citrate cycle, first carbon oxidation, oxaloacetate => 2-oxoglutarate (M00010)
Citrate cycle, second carbon oxidation, 2-oxoglutarate => oxaloacetate (M00011)
Gluconeogenesis, oxaloacetate => fructose-6P (M00003)
Citrate cycle (TCA cycle, Krebs cycle) (M00009)
Pyruvate oxidation, pyruvate => acetyl-CoA (M00307)
Methylcitrate cycle (M00982)

## Related pathways
Glycolysis / Gluconeogenesis; Ascorbate and aldarate metabolism; Fatty acid biosynthesis; Fatty acid degradation; Oxidative phosphorylation; Arginine biosynthesis; Alanine, aspartate and glutamate metabolism; Valine, leucine and isoleucine degradation; Tyrosine metabolism; D-Amino acid metabolism; Glyoxylate and dicarboxylate metabolism
